Organism: Punica granatum
Source: MapMan bin assignment (PLAZA 5.0)

PLP-dependent serine racemase (1):
PGR031G0224

PLP-independent racemase (2):
PGR119G0488, PGR119G0992

MapMan bin: Amino acid metabolism > amino acid racemization
Identifier: 4.3
Parent bin: Amino acid metabolism
Child terms with annotated genes: Amino acid metabolism > amino acid racemization > PLP-dependent serine racemase (1); Amino acid metabolism > amino acid racemization > PLP-independent amino acid racemase (2)
